L-threonine biosynthesis in Metabacillus litoralis

Class: Amino-acid biosynthesis. Proteins placed by automatic annotation (unreviewed entries).

Sub-pathway: L-threonine from L-aspartate
Step 1 of 5: aspartate kinase (EC 2.7.2.4). Genes: A6K24_09200 (A0A179SSJ4), A6K24_05055 (A0A179STN7), A6K24_16600 (A0A179T2I7), FS935_13890 (A0A5C6VXE3), FS935_17680 (A0A5C6W0L4), dapG (FS935_05850, A0A5C6W1X2)
  L-aspartate + ATP = 4-phospho-L-aspartate + ADP [RHEA:23776]
Step 2 of 5: aspartate-semialdehyde dehydrogenase (EC 1.2.1.11). Genes: asd (A6K24_09205, A0A179SPJ3), asd (FS935_05855, A0A5C6W5T5)
  L-aspartate 4-semialdehyde + phosphate + NADP(+) = 4-phospho-L-aspartate + NADPH + H(+) [RHEA:24284]
Step 3 of 5: homoserine dehydrogenase (EC 1.1.1.3). Genes: A6K24_20880 (A0A179T3M2), FS935_09900 (A0A5C6W5V2)
  L-homoserine + NADP(+) = L-aspartate 4-semialdehyde + NADPH + H(+) [RHEA:15761]
Step 4 of 5: homoserine kinase (EC 2.7.1.39). Genes: thrB (A6K24_20870, A0A179T3S5), thrB (FS935_09910, A0A5C6W494)
  L-homoserine + ATP = O-phospho-L-homoserine + ADP + H(+) [RHEA:13985]
Step 5 of 5: threonine synthase (EC 4.2.3.1). Genes: A6K24_20875 (A0A179T185), FS935_09905 (A0A5C6W208)
  O-phospho-L-homoserine + H2O = L-threonine + phosphate [RHEA:10840]
